A KEGG organism pathway
Organism: Pseudoduganella chitinolytica (Prokaryotes > Bacteria > Betaproteobacteria > Pseudoduganella)
Genes are placed on KEGG's reference pathway by orthology. The organism may not use every step.

[Reactions]
- Malonyl-CoA + Acyl-carrier protein => Malonyl-[acyl-carrier protein]. Malonyl-CoA + Acyl-carrier protein <=> CoA + Malonyl-[acyl-carrier protein] (R01626, EC 2.3.1.39). Catalysed by [acyl-carrier-protein] S-malonyltransferase: fabD (PX653_03375).
- Apo-[acyl-carrier protein] => Acyl-carrier protein. CoA + Apo-[acyl-carrier protein] <=> Adenosine 3',5'-bisphosphate + Acyl-carrier protein (R01625, EC 2.7.8.7). Catalysed by holo-[acyl-carrier protein] synthase: acpS (PX653_03460).

[Other genes on the map]
- acpP (PX653_03385): acyl carrier protein [K02078]
- PX653_20555: acyl carrier protein [K02078]

This pathway is Mycolic acid biosynthesis - Pseudoduganella chitinolytica.
KEGG pathway tct00074
Class: Metabolism > Lipid metabolism
